Organism: Zea mays CML247
Source: MaizeGDB_E2P2_CML247 E2P2 pathway table (computationally predicted pathway/genome database)

Reaction steps:
1. glyoxylate + L-alanine <=> glycine + pyruvate (EC 2.6.1.44)
   enzyme: alanine--glyoxylate transaminase, encoded by Zm00023ab006640, Zm00023ab017080, Zm00023ab035470, Zm00023ab035670, Zm00023ab035760, Zm00023ab035920, Zm00023ab121350, Zm00023ab299340, Zm00023ab299380, Zm00023ab299430, Zm00023ab307000

Genes (11): Zm00023ab006640, Zm00023ab017080, Zm00023ab035470, Zm00023ab035670, Zm00023ab035760, Zm00023ab035920, Zm00023ab121350, Zm00023ab299340, Zm00023ab299380, Zm00023ab299430, Zm00023ab307000

This is the pathway glycine biosynthesis III

Identifier: GLYSYN-ALA-PWY
Pathway class: Glycine Biosynthesis
Evidence in the reference record: computational

Summary (from the reference record of this pathway):
General Background

Saccharomyces cerevisiae can biosynthesize glycine via three different pathways.

When the cells are grown with glucose as the carbon source, two alternative pathways operate. In one pathway L-threonine aldolase, encoded by GLY1, produces glycine from L-threonine (which is produced from the glycolytic intermediate oxaloacetate) (see glycine biosynthesis IV). In the other pathway glycine is formed from L-serine (a product of 3-phospho-D-glycerate, another glycolytic intermediate) via two serine hydroxymethyltransferases - a cytosolic enzyme (SHMT2) and a mitochondrial enzyme (SHMT1) (see glycine biosynthesis I). The two isoforms are reported to work in opposite directions, depending on the culture conditions [PMID 9398220].

When the cells are grown with a non-fermentable carbon source, such as ethanol and acetate, glycine is produced from glyoxylate, a product of the glyoxylate cycle, by the enzyme alanine--glyoxylate aminotransferase 1 (see glycine biosynthesis III).

About This Pathway

alanine--glyoxylate aminotransferase 1 is one of three different enzymes used for glycine synthesis in Saccharomyces cerevisiae. This enzyme is active only during growth on non-fermentable carbon sources, and enables Saccharomyces cerevisiae to grow on ethanol as sole carbon source, by alleviating the need for glycolytic intermediates as the precursors for glycine [PMID 14745783].

Alanine--glyoxylate transaminase is widely distributed, and has been documented in archaea, bacteria and eukaryota.
